Poly(ribitol phosphate) teichoic acid biosynthesis in Bacillus tequilensis

Class: Cell wall biogenesis. Proteins placed by automatic annotation (unreviewed entries).

Member: D-ribitol-5-phosphate cytidylyltransferase (EC 2.7.7.40). Genes: tarI (G4P54_18370, A0A6H0WNA2)
  D-ribitol 5-phosphate + CTP + H(+) = CDP-L-ribitol + diphosphate [RHEA:12456]
Member: ribitol-5-phosphate 2-dehydrogenase (NADP(+)) (EC 1.1.1.405). Genes: tarJ (G4P54_18375, A0A6H0WSC3)
  D-ribitol 5-phosphate + NADP(+) = D-ribulose 5-phosphate + NADPH + H(+) [RHEA:19921]
